A KEGG organism pathway
Organism: Lentzea xerophila (Prokaryotes > Bacteria > Actinomycetota > Lentzea)
The steps and any description are KEGG's general ones. This genome's genes are matched to them by orthology.
Only part of this genome's gene assignments is listed here.

Reactions
* (S)-Hemiketal => (S)-DNPA. (S)-Hemiketal <=> (S)-DNPA + H2O (R09308, EC 4.2.1.-). Catalysed by dehydratase: ACRSBM_31145.

The pathway described above: Biosynthesis of type II polyketide products - Lentzea xerophila
KEGG pathway lxr01057
Class: Metabolism > Metabolism of terpenoids and polyketides
